Tnrc6a
Organism: Mus musculus (translated from human by orthology)
Evidence: text mining, prediction, high-throughput screens or automatic expansion of pathway diagrams; not curated as such by hand
Identifier: Q3UHK8
Protein name: Trinucleotide repeat-containing gene 6A protein

Text-mined or predicted regulation:
Transcription factors without a cited paper, each regulates transcription of Tnrc6a: Atf3, Cbx2, Esr2, Glyr1, Maff, Ncoa2, Usf1, Zfp273, Zfp457, Zfp58, Zfp595, Zfp708, Zfp738, Zfp85, Znf728 [ReMap, DoRothEA confidence D]; Cebpa, Ctcf, Fos, Foxa1, Gata2, Gata3, Hnf4a, Mitf, Runx1, Stat1, Tfap2c [PAZAR, DoRothEA confidence D]; Ets1 [JASPAR, PAZAR, DoRothEA confidence C]; Gabpa [ENCODE-proximal]; Nr2c2 [ARACNe-GTEx, ReMap, DoRothEA confidence C]